MapMan bin: Protein homeostasis > ubiquitin-proteasome system > ubiquitin-fold protein deconjugation
Species: Anthoceros agrestis
Database: MapMan bin assignment (PLAZA 5.0)
Identifier: 19.2.3
Parent bin: Protein homeostasis > ubiquitin-proteasome system
Child terms with annotated genes: Protein homeostasis > ubiquitin-proteasome system > ubiquitin-fold protein deconjugation > ubiquitin deconjugation (18); Protein homeostasis > ubiquitin-proteasome system > ubiquitin-fold protein deconjugation > SUMO deconjugation (4); Protein homeostasis > ubiquitin-proteasome system > ubiquitin-fold protein deconjugation > RUB deconjugation (11); Protein homeostasis > ubiquitin-proteasome system > ubiquitin-fold protein deconjugation > UFM deconjugation (1)

Protein homeostasis > ubiquitin-proteasome system > ubiquitin-fold protein deconjugation > ubiquitin deconjugation (18):
AagrBONN_evm.TU.Sc2ySwM_228.782, AagrBONN_evm.TU.Sc2ySwM_117.798, AagrBONN_evm.TU.Sc2ySwM_344.2031, AagrBONN_evm.TU.Sc2ySwM_340.1370, AagrBONN_evm.TU.Sc2ySwM_368.2205, AagrBONN_evm.TU.Sc2ySwM_228.488, AagrBONN_evm.TU.Sc2ySwM_228.5144, AagrBONN_evm.TU.Sc2ySwM_344.3429, AagrBONN_evm.TU.Sc2ySwM_368.596, AagrBONN_evm.TU.Sc2ySwM_344.4656, AagrBONN_evm.TU.Sc2ySwM_362.713, AagrBONN_evm.TU.Sc2ySwM_344.3643, AagrBONN_evm.TU.Sc2ySwM_26.3, AagrBONN_evm.TU.Sc2ySwM_344.4367, AagrBONN_evm.TU.Sc2ySwM_368.3357, AagrBONN_evm.TU.Sc2ySwM_362.359, AagrBONN_evm.TU.Sc2ySwM_362.2827, AagrBONN_evm.TU.Sc2ySwM_368.2426

Protein homeostasis > ubiquitin-proteasome system > ubiquitin-fold protein deconjugation > SUMO deconjugation (4):
- AagrBONN_evm.TU.Sc2ySwM_340.204
- AagrBONN_evm.TU.Sc2ySwM_117.3750
- AagrBONN_evm.TU.Sc2ySwM_228.281
- AagrBONN_evm.TU.Sc2ySwM_369.340

Protein homeostasis > ubiquitin-proteasome system > ubiquitin-fold protein deconjugation > RUB deconjugation (11):
AagrBONN_evm.TU.Sc2ySwM_228.2369, AagrBONN_evm.TU.Sc2ySwM_344.4656, AagrBONN_evm.TU.Sc2ySwM_362.2141, AagrBONN_evm.TU.Sc2ySwM_117.2514, AagrBONN_evm.TU.Sc2ySwM_117.740, AagrBONN_evm.TU.Sc2ySwM_228.489, AagrBONN_evm.TU.Sc2ySwM_362.2287, AagrBONN_evm.TU.Sc2ySwM_344.3619, AagrBONN_evm.TU.Sc2ySwM_368.1057, AagrBONN_evm.TU.Sc2ySwM_344.2535, AagrBONN_evm.TU.Sc2ySwM_368.2205

Protein homeostasis > ubiquitin-proteasome system > ubiquitin-fold protein deconjugation > UFM deconjugation (1):
AagrBONN_evm.TU.Sc2ySwM_362.2604
